Organism: Actinopolymorpha singaporensis DSM 22024, genome GCF_900104745.1 (Actinomycetota); 6 of 7 orthologous groups of one pathway present.

- SsuD, Pyrimidine monooxygenase RutA (COG2141; EC 1.14.99.46): BLU27_RS00715 (WP_241827708.1, 375 aa), BLU27_RS00965 (WP_092649676.1, 456 aa), BLU27_RS02555 (WP_092650189.1, 263 aa), BLU27_RS02695 (WP_092650242.1, 383 aa), BLU27_RS02850 (WP_092650298.1, 359 aa), BLU27_RS03500 (WP_092650499.1, 294 aa), BLU27_RS03725 (WP_092657134.1, 263 aa), BLU27_RS05785 (WP_092651261.1, 293 aa), BLU27_RS06405 (WP_092651523.1, 321 aa), BLU27_RS08210 (WP_092652079.1, 318 aa), BLU27_RS12065 (WP_241827929.1, 285 aa), BLU27_RS12690 (WP_092653537.1, 291 aa), BLU27_RS12990 (WP_092653633.1, 275 aa), BLU27_RS13160 (WP_092653696.1, 308 aa), BLU27_RS14980 (WP_092654303.1, 321 aa), BLU27_RS16530 (WP_092654588.1, 290 aa), BLU27_RS19525 (WP_092655113.1, 313 aa), BLU27_RS22540 (WP_092655668.1, 302 aa), BLU27_RS22760 (WP_092655701.1, 372 aa), BLU27_RS23095 (WP_092655750.1, 333 aa), BLU27_RS23575 (WP_092655830.1, 284 aa), BLU27_RS24440 (WP_092655970.1, 331 aa), BLU27_RS24650 (WP_092656005.1, 334 aa), BLU27_RS25575 (WP_092656151.1, 308 aa), BLU27_RS25890 (WP_092656200.1, 321 aa), BLU27_RS27635 (WP_092656622.1, 289 aa), BLU27_RS28435 (WP_092656873.1, 289 aa)
- PncA, Ureidoacrylate amidohydrolase (COG1335; EC 3.5.1.110): BLU27_RS08295 (WP_092652109.1, 210 aa), BLU27_RS08695 (WP_092652246.1, 183 aa), BLU27_RS15190 (WP_092654361.1, 198 aa), BLU27_RS15785 (WP_092654461.1, 183 aa)
- RidA, Enamine deaminase RidA (COG0251; EC 3.5.99.10): BLU27_RS09035 (WP_092652340.1, 153 aa), BLU27_RS09940 (WP_092652632.1, 136 aa), BLU27_RS13755 (WP_092653898.1, 126 aa), BLU27_RS27970 (WP_092656725.1, 139 aa)
- NfnB, Malonic semialdehyde reductase (COG0778; EC 1.1.1.298): BLU27_RS11205 (WP_092653031.1, 171 aa), BLU27_RS17690 (WP_092654785.1, 204 aa), BLU27_RS21750 (WP_092655535.1, 214 aa), BLU27_RS25145 (WP_092658249.1, 198 aa)
- YdfG, 3-hydroxy acid dehydrogenase (COG4221; 1.1.1.298;EC 1.1.1.381): BLU27_RS01875 (WP_241827732.1, 248 aa), BLU27_RS07250 (WP_241827999.1, 253 aa), BLU27_RS10590 (WP_092652840.1, 233 aa), BLU27_RS10935 (WP_092652950.1, 248 aa), BLU27_RS16195 (WP_092657789.1, 243 aa), BLU27_RS20280 (WP_092655242.1, 288 aa), BLU27_RS21775 (WP_092655540.1, 262 aa), BLU27_RS26660 (WP_172805043.1, 73 aa)
- RutF, NADH-flavin reductase (COG1853; EC 1.5.1.42): BLU27_RS00970 (WP_092656975.1, 188 aa), BLU27_RS05160 (WP_241827789.1, 208 aa), BLU27_RS07825 (WP_172804906.1, 177 aa), BLU27_RS28045 (WP_241827682.1, 193 aa)
Not found in this genome: UraA (COG2233)

Pathway or system: Pyrimidine degradation.
